Pentose phosphate pathway in Elaphomyces granulatus

Class: Carbohydrate degradation. Proteins placed by automatic annotation (unreviewed entries).

Sub-pathway: D-ribose 5-phosphate from D-ribulose 5-phosphate (non-oxidative stage)
Step 1 of 1: ribose-5-phosphate isomerase (EC 5.3.1.6). Genes: Egran_03307 (A0A232LXU9)
  aldehydo-D-ribose 5-phosphate = D-ribulose 5-phosphate [RHEA:14657]

Sub-pathway: D-ribulose 5-phosphate from D-glucose 6-phosphate (oxidative stage)
Step 1 of 3: glucose-6-phosphate dehydrogenase (NADP(+)) (EC 1.1.1.49); glucose-6-phosphate dehydrogenase [NAD(P)(+)] (EC 1.1.1.363). Genes: Egran_05805 (A0A232LQZ2)
  D-glucose 6-phosphate + NADP(+) = 6-phospho-D-glucono-1,5-lactone + NADPH + H(+) [RHEA:15841]
Step 2 of 3: 6-phosphogluconolactonase (EC 3.1.1.31). Genes: Egran_02737 (A0A232LZB2)
  6-phospho-D-glucono-1,5-lactone + H2O = 6-phospho-D-gluconate + H(+) [RHEA:12556]
Step 3 of 3: phosphogluconate dehydrogenase (NADP(+)-dependent, decarboxylating) (EC 1.1.1.44). Genes: Egran_05387 (A0A232LRT6), Egran_05127 (A0A232LSK5)
  6-phospho-D-gluconate + NADP(+) = D-ribulose 5-phosphate + CO2 + NADPH [RHEA:10116]

Sub-pathway: D-xylulose 5-phosphate from D-ribulose 5-phosphate (non-oxidative stage)
Step 1 of 1: ribulose-phosphate 3-epimerase (EC 5.1.3.1). Genes: Egran_05796 (A0A232LQJ3)
  D-ribulose 5-phosphate = D-xylulose 5-phosphate [RHEA:13677]
